# Secondary metabolism > phenolics > coumarin biosynthesis

Organism: Vanilla planifolia
Source: MapMan bin assignment (PLAZA 5.0)

Secondary metabolism > phenolics > coumarin biosynthesis > coumarin synthase (COSY) (1):
HPP92_020026

Identifier: 9.2.3
Parent bin: Secondary metabolism > phenolics
Child terms with annotated genes: Secondary metabolism > phenolics > coumarin biosynthesis > coumarin synthase (COSY) (1)
